DTTP biosynthesis in Paenibacillus ferrarius

Class: Pyrimidine metabolism. Proteins placed by automatic annotation (unreviewed entries).

Member: thymidylate synthase (EC 2.1.1.45). Genes: thyA (BC351_38815, A0A1V4H9X2), thyA (BC351_33935, A0A1V4HDN2), thyA (BC351_01260, A0A1V4HSH6)
  dUMP + (6R)-5,10-methylene-5,6,7,8-tetrahydrofolate = 7,8-dihydrofolate + dTMP [RHEA:12104]
